A KEGG organism pathway
Organism: Ensifer aridi (Prokaryotes > Bacteria > Alphaproteobacteria > Ensifer)
The steps and any description are KEGG's general ones. This genome's genes are matched to them by orthology.
Only part of this genome's gene assignments is listed here.

Reactions
  Daidzin => Daidzein. Daidzin + H2O <=> Daidzein + beta-D-Glucose (R13051, EC 3.2.1.21). Catalysed by beta-glucosidase: ACEP9W_16395.
  Genistin => Genistein. Genistin + H2O <=> Genistein + beta-D-Glucose (R13052, EC 3.2.1.21). Catalysed by beta-glucosidase: ACEP9W_16395.
  Isoquercitrin => Quercetin. Isoquercitrin + H2O <=> Quercetin + beta-D-Glucose (R13065, EC 3.2.1.21). Catalysed by beta-glucosidase: ACEP9W_16395.
  Naringenin 7-O-beta-D-glucoside => Naringenin. Naringenin 7-O-beta-D-glucoside + H2O <=> Naringenin + beta-D-Glucose (R13081, EC 3.2.1.21). Catalysed by beta-glucosidase: ACEP9W_16395.

Name of this pathway: Degradation of flavonoids - Ensifer aridi
KEGG pathway eaw00946
Class: Metabolism > Biosynthesis of other secondary metabolites
